Organism: Castanea mollissima
Source: PlantRegMap

Genes with the motif in their promoter (826):
maker-scaffold35293-snap-gene-0.5, g5035, g4411, snap_masked-scaffold17575-abinit-gene-0.5, maker-scaffold04044-snap-gene-0.23, g27715, g7392, g15094, g28015, g63712, g40478, g60462, snap_masked-scaffold12475-abinit-gene-0.3, g7217, augustus_masked-scaffold01287-abinit-gene-0.0, g36679, g38577, maker-scaffold01314-snap-gene-0.32, g50424, g18415, g14593, maker-scaffold00305-augustus-gene-1.16, g75812, g14942, augustus_masked-scaffold00065-abinit-gene-0.8,
augustus_masked-scaffold04486-abinit-gene-0.7, g7124, g14681, g14675, g66433, maker-scaffold11027-augustus-gene-0.6, g3949, maker-scaffold00887-snap-gene-0.41, maker-scaffold02540-augustus-gene-0.24, g31435, g21533, augustus_masked-scaffold37419-abinit-gene-0.1, g32160, g4781, maker-scaffold00696-augustus-gene-0.36, g60618, g10812, g14071, g31754, maker-scaffold00778-snap-gene-0.39, g7399, g45304, g27389, g32405, maker-scaffold01136-snap-gene-0.44,
maker-scaffold02202-augustus-gene-0.21, g79139, maker-scaffold02442-snap-gene-0.23, maker-scaffold00586-augustus-gene-0.44, g21059, snap_masked-scaffold22010-abinit-gene-0.3, g62139, g75369, g66856, g56673, maker-scaffold03157-snap-gene-0.21, g9773, g63531, g22867, g40711, maker-scaffold00736-snap-gene-0.34, g38842, g11267, augustus_masked-scaffold17133-abinit-gene-0.1, g15491, g9810, g35531, g72337, g67114, g21821,
g18855, g43341, g34632, g67599, maker-scaffold08763-augustus-gene-0.11, g43880, augustus_masked-scaffold10699-abinit-gene-0.2, g27861, g62597, augustus_masked-scaffold00248-abinit-gene-0.3, snap_masked-scaffold06753-abinit-gene-0.14, g67977, g58984, maker-scaffold01129-augustus-gene-0.38, g41764, g55535, g28048, g10313, g32312, maker-scaffold01846-snap-gene-0.46, g453, g14844, augustus_masked-scaffold00065-abinit-gene-0.9, g40672, augustus_masked-scaffold02290-abinit-gene-0.1,
g77230, g29499, g40013, maker-scaffold00358-augustus-gene-1.16, g17781, augustus_masked-scaffold30944-abinit-gene-0.0, g5065, augustus_masked-scaffold00893-abinit-gene-0.0, maker-scaffold02367-augustus-gene-0.20, g34504, maker-scaffold00202-snap-gene-1.24, g35640, g48022, g77780, g75994, g64504, maker-scaffold11140-snap-gene-0.6, maker-scaffold00501-augustus-gene-1.5, g51599, g74081, g8456, g26027, maker-scaffold03619-snap-gene-0.25, g73736, g17461,
g46618, g3249, g64905, g27349, g23481, g4342, g62638, g39496, maker-scaffold06598-augustus-gene-0.7, maker-scaffold00897-augustus-gene-0.32, maker-scaffold12575-augustus-gene-0.6, maker-scaffold02228-augustus-gene-0.32, g30852, g33243, g4275, g38416, g26118, g60544, g16340, g21822, g25073, g73567, maker-scaffold13790-augustus-gene-0.5, g38841, g2633,
g47680, maker-scaffold25603-snap-gene-0.8, g73142, g31934, g12558, snap_masked-scaffold07556-abinit-gene-0.1, g39422, g54209, augustus_masked-scaffold00490-abinit-gene-0.8, g72630, g58955, g39628, g41238, maker-scaffold13666-augustus-gene-0.10, g43752, snap_masked-scaffold01181-abinit-gene-0.38, g67539, maker-scaffold00694-augustus-gene-0.56, snap_masked-scaffold00004-abinit-gene-0.23, g50664, g30853, g79153, maker-scaffold06436-snap-gene-0.14, maker-scaffold01139-snap-gene-0.32, g6839,
augustus_masked-scaffold30948-abinit-gene-0.0, snap_masked-scaffold06299-abinit-gene-0.5, g36088, g8069, augustus_masked-scaffold03293-abinit-gene-0.0, g63836, g14499, maker-scaffold02576-augustus-gene-0.17, augustus_masked-scaffold03618-abinit-gene-0.1, g6905, maker-scaffold15889-augustus-gene-0.2, g27683, maker-scaffold09371-snap-gene-0.13, g16524, g67813, g39331, g20831, g70458, snap_masked-scaffold00306-abinit-gene-0.12, augustus_masked-scaffold18859-abinit-gene-0.0, g49696, g17577, maker-scaffold13553-snap-gene-0.9, g73080, g5193,
g16604, g34749, g40663, g23709, maker-scaffold14257-augustus-gene-0.4, g66132, maker-scaffold04019-augustus-gene-0.16, g24974, g61282, g17465, maker-scaffold06972-augustus-gene-0.4, g57951, augustus_masked-scaffold12742-abinit-gene-0.0, g77060, g29624, g40244, maker-scaffold00011-augustus-gene-1.35, g45394, augustus_masked-scaffold06471-abinit-gene-0.6, maker-scaffold01946-snap-gene-0.47, g60510, g5555, g12092, g13310, g43015,
g44481, maker-scaffold01240-snap-gene-0.25, g10588, g45001, g22941, maker-scaffold05446-augustus-gene-0.9, g77278, g30370, g55011, g12249, g60178, g60583, g24487, g3666, g43919, g62270, maker-scaffold10698-augustus-gene-0.2, g11629, augustus_masked-scaffold32185-abinit-gene-0.1, g11600, snap_masked-scaffold06810-abinit-gene-0.7, augustus_masked-scaffold01395-abinit-gene-0.6, maker-scaffold08321-augustus-gene-0.10, augustus_masked-scaffold05217-abinit-gene-0.4, maker-scaffold00118-augustus-gene-0.24,
g46202, g16364, g181, snap_masked-scaffold08855-abinit-gene-0.6, augustus_masked-scaffold04955-abinit-gene-0.4, g25321, g35625, g7025, g23318, g37589, snap_masked-scaffold18745-abinit-gene-0.5, g10029, maker-scaffold08588-augustus-gene-0.18, g20464, maker-scaffold06676-snap-gene-0.10, g50522, g35314, maker-scaffold30363-augustus-gene-0.3, g61562, g2776, maker-scaffold18615-augustus-gene-0.4, g54531, maker-scaffold04141-snap-gene-0.11, maker-scaffold11695-augustus-gene-0.4, g51126,
g49647, maker-scaffold00806-snap-gene-0.50, augustus_masked-scaffold01744-abinit-gene-0.13, g75372, augustus_masked-scaffold23894-abinit-gene-0.0, g33944, maker-scaffold06762-augustus-gene-0.8, g72442, g29116, augustus_masked-scaffold01553-abinit-gene-0.2, g74945, augustus_masked-scaffold05385-abinit-gene-0.4, snap_masked-scaffold00862-abinit-gene-0.30, maker-scaffold07668-augustus-gene-0.10, g3286, g31134, g1600, g1669, g15419, maker-scaffold16039-snap-gene-0.5, maker-scaffold04901-snap-gene-0.18, g39082, augustus_masked-scaffold00195-abinit-gene-1.4, augustus_masked-scaffold13802-abinit-gene-0.0, augustus_masked-scaffold02949-abinit-gene-0.4,
g3378, maker-scaffold20387-augustus-gene-0.3, maker-scaffold03338-snap-gene-0.20, g11601, g29825, snap_masked-scaffold17622-abinit-gene-0.1, maker-scaffold06401-snap-gene-0.15, g78947, g56726, g9477, g19243, g32360, g35858, snap_masked-scaffold39437-abinit-gene-0.2, g14947, g58822, snap_masked-scaffold00221-abinit-gene-0.13, maker-scaffold04374-snap-gene-0.16, maker-scaffold01846-snap-gene-0.50, augustus_masked-scaffold07365-abinit-gene-0.4, g48344, maker-scaffold14662-snap-gene-0.7, g12185, g16521, maker-scaffold26394-augustus-gene-0.3,
g51274, g32399, augustus_masked-scaffold06552-abinit-gene-0.5, g74749, maker-scaffold05330-snap-gene-0.15, maker-scaffold00156-snap-gene-0.33, maker-scaffold30581-augustus-gene-0.4, maker-scaffold08676-snap-gene-0.16, g35494, augustus_masked-scaffold27540-abinit-gene-0.0, augustus_masked-scaffold05349-abinit-gene-0.8, g70598, g65544, g61999, augustus_masked-scaffold03758-abinit-gene-0.4, g20479, g37290, g7417, maker-scaffold14048-augustus-gene-0.2, augustus_masked-scaffold10767-abinit-gene-0.1, maker-scaffold14432-snap-gene-0.9, g8191, g13326, g49867, g4174,
snap_masked-scaffold25603-abinit-gene-0.4, g32909, g22335, g1313, maker-scaffold03772-augustus-gene-0.16, g34796, g80112, g45013, g30792, g30863, augustus_masked-scaffold06225-abinit-gene-0.4, g55639, g6515, g41042, augustus_masked-scaffold09306-abinit-gene-0.1, g33270, g29897, g5324, augustus_masked-scaffold05671-abinit-gene-0.1, maker-scaffold15253-snap-gene-0.10, augustus_masked-scaffold04251-abinit-gene-0.2, maker-scaffold19125-augustus-gene-0.2, g18486, augustus_masked-scaffold25032-abinit-gene-0.1, snap_masked-scaffold40531-abinit-gene-0.1,
g39185, maker-scaffold00331-snap-gene-1.16, g4092, g41891, snap_masked-scaffold06966-abinit-gene-0.5, augustus_masked-scaffold04594-abinit-gene-0.4, maker-scaffold02129-augustus-gene-0.20, augustus_masked-scaffold01102-abinit-gene-0.14, g47162, g79524, augustus_masked-scaffold00027-abinit-gene-1.1, maker-scaffold05411-augustus-gene-0.18, g14406, g58520, g70758, g27887, augustus_masked-scaffold05766-abinit-gene-0.1, g29128, g1795, g32146, g72541, augustus_masked-scaffold05822-abinit-gene-0.0, g75415, g65408, g58222,
maker-scaffold00006-augustus-gene-1.53, g16069, g69605, g44658, g38417, g42662, g29794, g20762, g10438, g7029, g39892, g29354, maker-scaffold10634-augustus-gene-0.7, augustus_masked-scaffold01291-abinit-gene-0.9, g69092, g11602, maker-scaffold06155-augustus-gene-0.11, g3413, augustus_masked-scaffold02835-abinit-gene-0.7, maker-scaffold07965-snap-gene-0.6, g40710, g58080, g11157, maker-scaffold03370-snap-gene-0.26, g74243,
g64848, maker-scaffold18713-snap-gene-0.3, g19202, maker-scaffold00796-snap-gene-0.47, g28796, g50883, g8611, g31448, g11154, g1896, g60369, g42329, g62491, g5857, g27784, maker-scaffold01216-augustus-gene-0.30, g21546, maker-scaffold00363-snap-gene-0.36, g19199, g20299, maker-scaffold11079-snap-gene-0.8, maker-scaffold00083-snap-gene-1.43, g56399, g26028, g49260,
g64012, maker-scaffold07443-snap-gene-0.9, g48172, maker-scaffold10158-snap-gene-0.16, g11488, maker-scaffold04604-snap-gene-0.22, g375, g46548, g37070, maker-scaffold01294-snap-gene-0.32, maker-scaffold01982-augustus-gene-0.16, snap_masked-scaffold10665-abinit-gene-0.8, g5619, maker-scaffold01346-snap-gene-0.32, g51172, g36862, g70404, g29135, g24851, g45067, g21189, g19108, g35819, g11508, g70854,
g63436, g48984, maker-scaffold01311-snap-gene-0.31, maker-scaffold12060-snap-gene-0.9, g21806, g53569, g80036, augustus_masked-scaffold00381-abinit-gene-0.2, augustus_masked-scaffold07031-abinit-gene-0.3, snap_masked-scaffold04225-abinit-gene-0.16, g57337, g26672, g30392, augustus_masked-scaffold06236-abinit-gene-0.2, snap_masked-scaffold01386-abinit-gene-0.32, snap_masked-scaffold06424-abinit-gene-0.8, g9758, g3275, maker-scaffold00583-augustus-gene-0.31, augustus_masked-scaffold03766-abinit-gene-0.9, maker-scaffold04505-snap-gene-0.15, g69319, maker-scaffold00393-snap-gene-1.15, g74907, augustus_masked-scaffold00370-abinit-gene-1.4,
g36471, g79807, g31605, g66152, maker-scaffold17076-snap-gene-0.4, g62952, g54433, g34577, maker-scaffold02203-augustus-gene-0.25, g20771, g9255, g6092, g18471, g18599, g58847, g58438, augustus_masked-scaffold05415-abinit-gene-0.3, augustus_masked-scaffold31233-abinit-gene-0.0, augustus_masked-scaffold28594-abinit-gene-0.0, g64861, augustus_masked-scaffold00013-abinit-gene-2.10, maker-scaffold02198-augustus-gene-0.28, maker-scaffold00624-snap-gene-0.38, g31248, g54168,
maker-scaffold00682-augustus-gene-0.36, g25596, maker-scaffold03327-snap-gene-0.26, augustus_masked-scaffold07924-abinit-gene-0.3, g26447, maker-scaffold00437-augustus-gene-1.15, augustus_masked-scaffold00772-abinit-gene-0.1, g29213, g4093, g29856, maker-scaffold31057-snap-gene-0.3, maker-scaffold02162-snap-gene-0.26, g21081, g61523, g66195, g67711, augustus_masked-scaffold17485-abinit-gene-0.1, augustus_masked-scaffold22207-abinit-gene-0.0, augustus_masked-scaffold04091-abinit-gene-0.1, g6405, g21422, g56527, g68124, maker-scaffold04942-augustus-gene-0.14, maker-scaffold39713-snap-gene-0.3,
maker-scaffold05636-augustus-gene-0.11, g24882, g78268, g17250, maker-scaffold03171-snap-gene-0.24, g56891, augustus_masked-scaffold00210-abinit-gene-1.0, snap_masked-scaffold07955-abinit-gene-0.5, g42995, g44326, g30968, g37936, g79806, g50550, g44140, maker-scaffold01417-augustus-gene-0.30, g73864, g39054, maker-scaffold08870-snap-gene-0.10, g8224, g9836, g74476, g67982, g29661, g1670,
g4410, augustus_masked-scaffold04368-abinit-gene-0.3, maker-scaffold04479-snap-gene-0.9, g794, g1601, g66640, g74033, maker-scaffold03873-augustus-gene-0.23, g57019, maker-scaffold05616-augustus-gene-0.8, g5561, g7508, augustus_masked-scaffold00290-abinit-gene-0.4, g31620, g39485, g1065, g79020, g14866, maker-scaffold10673-augustus-gene-0.9, snap_masked-scaffold30390-abinit-gene-0.0, augustus_masked-scaffold05669-abinit-gene-0.0, augustus_masked-scaffold00634-abinit-gene-0.18, g26821, g10836, g39836,
g59500, augustus_masked-scaffold02543-abinit-gene-0.0, g33631, maker-scaffold00071-augustus-gene-1.29, g31063, maker-scaffold06932-augustus-gene-0.9, maker-scaffold00806-augustus-gene-0.44, g36367, g22658, g11967, g52701, g7585, g56873, augustus_masked-scaffold05271-abinit-gene-0.2, g199, g36520, maker-scaffold00970-augustus-gene-0.39, maker-scaffold01795-snap-gene-0.38, augustus_masked-scaffold24985-abinit-gene-0.0, augustus_masked-scaffold01337-abinit-gene-0.8, g42401, g64358, maker-scaffold14145-snap-gene-0.8, snap_masked-scaffold04071-abinit-gene-0.23, g25377,
g66732, g11716, g31755, g12202, maker-scaffold12263-snap-gene-0.18, g54060, g18918, g37462, maker-scaffold00962-snap-gene-0.45, augustus_masked-scaffold10975-abinit-gene-0.0, maker-scaffold04261-snap-gene-0.11, g9904, augustus_masked-scaffold02665-abinit-gene-0.2, g6883, g1740, g54923, g16624, g38881, augustus_masked-scaffold40250-abinit-gene-0.1, maker-scaffold08866-augustus-gene-0.12, maker-scaffold00781-augustus-gene-0.56, g47256, g2239, augustus_masked-scaffold03679-abinit-gene-0.5, g77386,
g14580, g31249, g32728, g30111, g73330, g45134, g21455, g27398, g33305, augustus_masked-scaffold19636-abinit-gene-0.0, g30720, g42804, g79014, snap_masked-scaffold02150-abinit-gene-0.8, g26814, maker-scaffold08161-augustus-gene-0.7, g33002, maker-scaffold06618-augustus-gene-0.11, maker-scaffold24211-augustus-gene-0.4, augustus_masked-scaffold01359-abinit-gene-0.2, g15468, g27493, g25379, g15552, g58995,
g42858, g25642, maker-scaffold01793-snap-gene-0.23, g19801, maker-scaffold14752-snap-gene-0.8, g22149, g48703, g31582, g24344, g32643, g6840, maker-scaffold00076-augustus-gene-1.45, g24626, augustus_masked-scaffold03729-abinit-gene-0.6, g35622, maker-scaffold11278-snap-gene-0.7, maker-scaffold06659-augustus-gene-0.10, g7448, g21052, snap_masked-scaffold31660-abinit-gene-0.1, snap_masked-scaffold03840-abinit-gene-0.11, maker-scaffold04126-snap-gene-0.19, g40669, g450, g77448,
g31627, augustus_masked-scaffold36348-abinit-gene-0.0, g60077, g8660, g46347, g79402, maker-scaffold00250-snap-gene-0.37, g6646, maker-scaffold17790-snap-gene-0.4, g76623, augustus_masked-scaffold00971-abinit-gene-0.8, g31433, g842, g6292, g51656, g21808, maker-scaffold00536-snap-gene-1.12, g44100, g62088, g49230, g8414, g72416, g14210, g39969, g54789,
g50868, g14899, g58207, g43753, g71945, g23532, g20288, maker-scaffold00205-augustus-gene-0.25, g71600, g33339, snap_masked-scaffold00445-abinit-gene-1.16, g16728, g66051, g15190, g55974, g14765, augustus_masked-scaffold07337-abinit-gene-0.0, g56205, augustus_masked-scaffold01506-abinit-gene-0.0, g3384, g11374, g74285, g73521, g19272, augustus_masked-scaffold03549-abinit-gene-0.1,
maker-scaffold00072-snap-gene-0.23, maker-scaffold10923-snap-gene-0.8, g11312, g3379, snap_masked-scaffold27102-abinit-gene-0.2, maker-scaffold00399-snap-gene-0.43, maker-scaffold30481-augustus-gene-0.3, g45942, g51813, g54008, g36316, g42632, g3824, g53103, g10881, maker-scaffold01770-augustus-gene-0.22, g35851, g37077, maker-scaffold12819-augustus-gene-0.13, g2603, g75599, g30051, augustus_masked-scaffold00405-abinit-gene-1.4, maker-scaffold00156-augustus-gene-1.45, augustus_masked-scaffold03584-abinit-gene-0.0,
maker-scaffold00729-snap-gene-0.51, g1198, g39431, maker-scaffold00723-augustus-gene-0.45, maker-scaffold10628-snap-gene-0.6, g17907, snap_masked-scaffold01324-abinit-gene-0.27, g75958, g16496, augustus_masked-scaffold03942-abinit-gene-0.1, g49207, maker-scaffold07062-snap-gene-0.18, g25705, g13807, g18209, maker-scaffold00529-snap-gene-0.27, g20834, g17239, g29369, g18455, augustus_masked-scaffold02924-abinit-gene-0.6, maker-scaffold39445-snap-gene-0.3, g8575, g69598, g15738,
maker-scaffold00417-augustus-gene-0.26, augustus_masked-scaffold11586-abinit-gene-0.2, augustus_masked-scaffold01314-abinit-gene-0.3, maker-scaffold04945-augustus-gene-0.14, g1199, g34439, g47729, g3667, g53104, g73141, g50203, g47746, snap_masked-scaffold02614-abinit-gene-0.13, maker-scaffold04775-augustus-gene-0.15, g23652, g6181, g42335, g52067, g71190, maker-scaffold03463-augustus-gene-0.16, g32736, g26460, g29862, g60312, snap_masked-scaffold01088-abinit-gene-0.23,
maker-scaffold02141-augustus-gene-0.25

Regulon: maker-scaffold00057-snap-gene-0.53 targets
